Peptidoglycan biosynthesis in Aquibium oceanicum

Class: Cell wall biogenesis. Proteins placed by automatic annotation (unreviewed entries).

Member: D-alanine--D-alanine ligase (EC 6.3.2.4). Genes: ddl (BSQ44_16395, A0A1L3STL9)
  2 D-alanine + ATP = D-alanyl-D-alanine + ADP + phosphate + H(+) [RHEA:11224]
Member: UDP-N-acetylmuramate dehydrogenase (EC 1.3.1.98). Genes: murB (BSQ44_16400, A0A1L3STP2)
  UDP-N-acetyl-alpha-D-muramate + NADP(+) = UDP-N-acetyl-3-O-(1-carboxyvinyl)-alpha-D-glucosamine + NADPH + H(+) [RHEA:12248]
Member: glutamate racemase (EC 5.1.1.3). Genes: murI (BSQ44_17295, A0A1L3SUD5)
  L-glutamate = D-glutamate [RHEA:12813]
Member: UDP-N-acetylmuramoyl-L-alanine--D-glutamate ligase (EC 6.3.2.9). Genes: murD (BSQ44_16420, A0A1L3STZ0)
  UDP-N-acetyl-alpha-D-muramoyl-L-alanine + D-glutamate + ATP = UDP-N-acetyl-alpha-D-muramoyl-L-alanyl-D-glutamate + ADP + phosphate + H(+) [RHEA:16429]
Member: UDP-N-acetylglucosamine 1-carboxyvinyltransferase (EC 2.5.1.7). Genes: murA (BSQ44_19750, A0A1L3SVF1)
  phosphoenolpyruvate + UDP-N-acetyl-alpha-D-glucosamine = UDP-N-acetyl-3-O-(1-carboxyvinyl)-alpha-D-glucosamine + phosphate [RHEA:18681]
Member: UDP-N-acetylmuramate--L-alanine ligase (EC 6.3.2.8). Genes: murC (BSQ44_16405, A0A1L3STP8)
  UDP-N-acetyl-alpha-D-muramate + L-alanine + ATP = UDP-N-acetyl-alpha-D-muramoyl-L-alanine + ADP + phosphate + H(+) [RHEA:23372]
Member: UDP-N-acetylmuramoyl-L-alanyl-D-glutamate--2,6-diaminopimelate ligase (EC 6.3.2.13). Genes: murE (BSQ44_16435, A0A1L3STY6)
  UDP-N-acetyl-alpha-D-muramoyl-L-alanyl-D-glutamate + meso-2,6-diaminopimelate + ATP = UDP-N-acetyl-alpha-D-muramoyl-L-alanyl-gamma-D-glutamyl-meso-2,6-diaminopimelate + ADP + phosphate + H(+) [RHEA:23676]
Member: peptidoglycan glycosyltransferase (EC 2.4.99.28). Genes: BSQ44_05515 (A0A1L3SNI3), BSQ44_09160 (A0A1L3SQF0), BSQ44_11790 (A0A1L3SRD5), BSQ44_18005 (A0A1L3SUI6), mtgA (BSQ44_25065, A0A1L3SXX4)
  [GlcNAc-(1->4)-Mur2Ac(oyl-L-Ala-gamma-D-Glu-L-Lys-D-Ala-D-Ala)](n)-di-trans,octa-cis-undecaprenyl diphosphate + beta-D-GlcNAc-(1->4)-Mur2Ac(oyl-L-Ala-gamma-D-Glu-L-Lys-D-Ala-D-Ala)-di-trans,octa-cis-undecaprenyl diphosphate = [GlcNAc-(1->4)-Mur2Ac(oyl-L-Ala-gamma-D-Glu-L-Lys-D-Ala-D-Ala)](n+1)-di-trans,octa-cis-undecaprenyl diphosphate + di-trans,octa-cis-undecaprenyl diphosphate + H(+) [RHEA:23708]
Member: UDP-N-acetylmuramoyl-tripeptide--D-alanyl-D-alanine ligase (EC 6.3.2.10). Genes: murF (BSQ44_16430, A0A1L3STQ3)
  D-alanyl-D-alanine + UDP-N-acetyl-alpha-D-muramoyl-L-alanyl-gamma-D-glutamyl-meso-2,6-diaminopimelate + ATP = UDP-N-acetyl-alpha-D-muramoyl-L-alanyl-gamma-D-glutamyl-meso-2,6-diaminopimeloyl-D-alanyl-D-alanine + ADP + phosphate + H(+) [RHEA:28374]
Member: phospho-N-acetylmuramoyl-pentapeptide-transferase (EC 2.7.8.13). Genes: mraY (BSQ44_16425, A0A1L3STK5)
  UDP-N-acetyl-alpha-D-muramoyl-L-alanyl-gamma-D-glutamyl-meso-2,6-diaminopimeloyl-D-alanyl-D-alanine + di-trans,octa-cis-undecaprenyl phosphate = di-trans,octa-cis-undecaprenyl diphospho-N-acetyl-alpha-D-muramoyl-L-alanyl-D-glutamyl-meso-2,6-diaminopimeloyl-D-alanyl-D-alanine + UMP [RHEA:28386]
Member: undecaprenyldiphospho-muramoylpentapeptide beta-N-acetylglucosaminyltransferase (EC 2.4.1.227). Genes: murG (BSQ44_16410, A0A1L3STR8)
  di-trans,octa-cis-undecaprenyl diphospho-N-acetyl-alpha-D-muramoyl-L-alanyl-D-glutamyl-meso-2,6-diaminopimeloyl-D-alanyl-D-alanine + UDP-N-acetyl-alpha-D-glucosamine = di-trans,octa-cis-undecaprenyl diphospho-[N-acetyl-alpha-D-glucosaminyl-(1->4)]-N-acetyl-alpha-D-muramoyl-L-alanyl-D-glutamyl-meso-2,6-diaminopimeloyl-D-alanyl-D-alanine + UDP + H(+) [RHEA:31227]
Other members. Genes: BSQ44_00800 (A0A1L3SL14), BSQ44_03165 (A0A1L3SM70), murJ (BSQ44_03200, A0A1L3SMA4), amj (BSQ44_05460, A0A1L3SNH4), BSQ44_09015 (A0A1L3SQ85), BSQ44_13895 (A0A1L3SSD8), BSQ44_14060 (A0A1L3SSI6), BSQ44_13870 (A0A1L3SSL8), BSQ44_14690 (A0A1L3SSS1), BSQ44_15745 (A0A1L3STF2), BSQ44_17900 (A0A1L3SUB6), BSQ44_17615 (A0A1L3SUE3), BSQ44_19170 (A0A1L3SV13), BSQ44_23335 (A0A1L3SX51), BSQ44_22840 (A0A1L3SX60), BSQ44_17410 (A0A1L3SZ15), BSQ44_17420 (A0A1L3SZ64), BSQ44_24870 (A0A1L3SZN6), BSQ44_25315 (A0A1L3SZW3)
